beta-Alanine metabolism - Parastagonospora nodorum
KEGG pathway pno00410
Organism: Parastagonospora nodorum (Eukaryotes > Fungi > Ascomycetes > Dothideomycetes)
Projected from a reference pathway through KEGG orthologs, so not all of it need apply to this organism.
Class: Metabolism > Metabolism of other amino acids

[Malonate semialdehyde pathway, propanoyl-CoA => acetyl-CoA (module M00013, complete in this genome)]
1) Propanoyl-CoA <=> Propenoyl-CoA. Propanoyl-CoA + Oxygen <=> Propenoyl-CoA + Hydrogen peroxide (R12356, EC 1.3.3.6). Catalysed by acyl-CoA oxidase: SNOG_05063, SNOG_05259.
2) Propenoyl-CoA <=> 3-Hydroxypropionyl-CoA. 3-Hydroxypropionyl-CoA <=> Propenoyl-CoA + H2O (R03045, EC 4.2.1.17, 4.2.1.-). Catalysed by enoyl-CoA hydratase: SNOG_08117; multifunctional beta-oxidation protein: SNOG_13654.
3) 3-Hydroxypropionyl-CoA <=> 3-Hydroxypropanoate. 3-Hydroxypropanoate + CoA <=> 3-Hydroxypropionyl-CoA + H2O (R03158, EC 3.1.2.4). Catalysed by 3-hydroxyisobutyryl-CoA hydrolase: SNOG_10252.
4) 3-Hydroxypropanoate <=> 3-Oxopropanoate. 3-Hydroxypropanoate + NAD+ <=> 3-Oxopropanoate + NADH + H+ (R01608, EC 1.1.1.59). Catalysed by 3-hydroxyisobutyrate/3-hydroxypropionate dehydrogenase: SNOG_04145, SNOG_05709, SNOG_05712, SNOG_08720.
5) 3-Oxopropanoate => Acetyl-CoA. 3-Oxopropanoate + CoA + NAD+ <=> Acetyl-CoA + CO2 + NADH + H+ (R00705, EC 1.2.1.18, 1.2.1.27). Catalysed by malonate-semialdehyde dehydrogenase (acetylating) / methylmalonate-semialdehyde dehydrogenase: SNOG_04386. Alternatively: 3-Oxopropanoate + CoA + NADP+ <=> Acetyl-CoA + CO2 + NADPH + H+ (R00706, EC 1.2.1.18). Catalysed by malonate-semialdehyde dehydrogenase (acetylating) / methylmalonate-semialdehyde dehydrogenase: SNOG_04386.

[Further reactions]
* beta-Alanine <=> 3-Oxopropanoate. beta-Alanine + 2-Oxoglutarate <=> 3-Oxopropanoate + L-Glutamate (R00908, EC 2.6.1.19). Catalysed by 4-aminobutyrate aminotransferase: SNOG_11641; 4-aminobutyrate aminotransferase / (S)-3-amino-2-methylpropionate transaminase: SNOG_01821.
* beta-Alanine => Pantothenate. ATP + (R)-Pantoate + beta-Alanine <=> AMP + Diphosphate + Pantothenate (R02473, EC 6.3.2.1). Catalysed by pantoate--beta-alanine ligase: SNOG_08736.
* L-Aspartate => beta-Alanine. L-Aspartate <=> beta-Alanine + CO2 (R00489, EC 4.1.1.15). Catalysed by glutamate decarboxylase: SNOG_02205, SNOG_07710, SNOG_14568.
* 5,6-Dihydrouracil <=> 3-Ureidopropionate. 5,6-Dihydrouracil + H2O <=> 3-Ureidopropionate (R02269, EC 3.5.2.2). Catalysed by dihydropyrimidinase: SNOG_01148, SNOG_08790.
* Spermine => Spermidine + 3-Aminopropanal. Spermine + Oxygen + H2O <=> Spermidine + 3-Aminopropanal + Hydrogen peroxide (R09076, EC 1.5.3.16). Catalysed by polyamine oxidase: SNOG_00498.
* 3-Aminopropanal => beta-Alanine. 3-Aminopropanal + NAD+ + H2O <=> beta-Alanine + NADH + H+ (R00904, EC 1.2.1.3). Catalysed by aldehyde dehydrogenase (NAD+): SNOG_00086, SNOG_01686, SNOG_03540, SNOG_06925, SNOG_09871, SNOG_10844, SNOG_11791.
* Spermidine => 1,3-Diaminopropane + 4-Aminobutyraldehyde. Spermidine + Oxygen + H2O <=> 1,3-Diaminopropane + 4-Aminobutyraldehyde + Hydrogen peroxide (R01914, EC 1.5.3.14). Catalysed by polyamine oxidase: SNOG_00498.
* 4-Aminobutyraldehyde => 4-Aminobutanoate. 4-Aminobutyraldehyde + NAD+ + H2O <=> 4-Aminobutanoate + NADH + H+ (R02549, EC 1.2.1.3). Catalysed by aldehyde dehydrogenase (NAD+): SNOG_00086, SNOG_01686, SNOG_03540, SNOG_06925, SNOG_09871, SNOG_10844, SNOG_11791.
* 1,3-Diaminopropane => 3-Aminopropanal. 1,3-Diaminopropane + Oxygen + H2O <=> 3-Aminopropanal + Ammonia + Hydrogen peroxide (R03139, EC 1.4.3.21). Catalysed by primary-amine oxidase: SNOG_02686, SNOG_04089, SNOG_07379, SNOG_11787, SNOG_13882, SNOG_15325 (SNOG_15326), SNOG_15329.

[Compounds on the reference map, across all species]
Acetyl-CoA; L-Aspartate; Malonyl-CoA; beta-Alanine; Propanoyl-CoA; Uracil; L-Histidine; 3-Oxopropanoate; Spermidine; 4-Aminobutanoate; Malonate; Carnosine; 5,6-Dihydrouracil; 4-Aminobutyraldehyde; Spermine; Propynoate; Pantothenate; Propenoyl-CoA; 1,3-Diaminopropane; 3-Hydroxypropanoate; N-Acetyl-beta-alanine; beta-Alanyl-N(pi)-methyl-L-histidine; beta-Alanyl-CoA; 3-Ureidopropionate; D-4'-Phosphopantothenate; Quinolinate; beta-Alanyl-L-arginine; beta-Alanyl-L-lysine; 3-Aminopropanal; 3-Hydroxypropionyl-CoA; beta-Nitropropanoate; 3-Aminopropiononitrile

[Modules complete in this genome]
* Malonate semialdehyde pathway, propanoyl-CoA => acetyl-CoA (M00013)

[Related pathways]
* Fatty acid biosynthesis; Pyrimidine metabolism; Alanine, aspartate and glutamate metabolism; Arginine and proline metabolism; Cyanoamino acid metabolism; Propanoate metabolism; Pantothenate and CoA biosynthesis
